Organism: Atlantibacter hermannii ATCC 33651, genome GCF_008064855.1 (Gammaproteobacteria); 6 of 8 orthologous groups of one pathway present.

- PdxB, 4-phosphoerythronate dehydrogenase (COG1052; EC 1.1.1.290): FV157_RS08780 (WP_148052106.1, 325 aa), FV157_RS19080 (WP_002437395.1, 329 aa)
- dxs, Deoxyxylulose-5-phosphate synthase (COG1154; EC 2.2.1.7): FV157_RS13000 (WP_002437030.1, 622 aa)
- pdxA, 4-hydroxy-L-threonine phosphate dehydrogenase PdxA (COG1995; EC 1.1.1.262): FV157_RS04835 (WP_148051853.1, 331 aa), FV157_RS11795 (WP_148052314.1, 327 aa)
- pdxJ, Pyridoxine 5'-phosphate synthase PdxJ (COG0854; EC 2.6.99.2): FV157_RS02920 (WP_002438093.1, 243 aa)
- pdxK, Pyridoxal/pyridoxine/pyridoxamine kinase (COG2240; EC 2.7.1.35): FV157_RS13815 (WP_002463580.1, 281 aa), FV157_RS17325 (WP_002433524.1, 286 aa)
- pdxH, Pyridoxine/pyridoxamine 5'-phosphate oxidase (COG0259; EC 1.4.3.5): FV157_RS17315 (WP_002433526.1, 218 aa)
Not found in this genome: SNZ1 (COG0214), SNZ2 (COG0311)

Pathway or system: Pyridoxal phosphate biosynthesis.
